A KEGG organism pathway
Organism: Pseudactinotalea sp. HY158 (Prokaryotes > Bacteria > Actinomycetota > Pseudactinotalea)
Projected from a reference pathway through KEGG orthologs, so not all of it need apply to this organism.

[Reactions]
- L-Tyrosine => L-Tyrosyl-tRNA(Tyr). ATP + L-Tyrosine + tRNA(Tyr) <=> AMP + Diphosphate + L-Tyrosyl-tRNA(Tyr) (R02918, EC 6.1.1.1). Catalysed by tyrosyl-tRNA synthetase: GCE65_05825.
- L-Alanine => L-Alanyl-tRNA. ATP + L-Alanine + tRNA(Ala) <=> AMP + Diphosphate + L-Alanyl-tRNA (R03038, EC 6.1.1.7). Catalysed by alanyl-tRNA synthetase: alaS (GCE65_07385).
- L-Arginine => L-Arginyl-tRNA(Arg). ATP + L-Arginine + tRNA(Arg) <=> AMP + Diphosphate + L-Arginyl-tRNA(Arg) (R03646, EC 6.1.1.19). Catalysed by arginyl-tRNA synthetase: argS (GCE65_00240).
- L-Asparaginyl-tRNA(Asn) => L-Aspartyl-tRNA(Asn). L-Asparaginyl-tRNA(Asn) + L-Glutamate + Orthophosphate + ADP <=> L-Aspartyl-tRNA(Asn) + L-Glutamine + ATP + H2O (R04212, EC 6.3.5.6). Catalysed by aspartyl-tRNA(Asn)/glutamyl-tRNA(Gln) amidotransferase subunit A: gatA (GCE65_04990), GCE65_15965; aspartyl-tRNA(Asn)/glutamyl-tRNA(Gln) amidotransferase subunit B: gatB (GCE65_04995); aspartyl-tRNA(Asn)/glutamyl-tRNA(Gln) amidotransferase subunit C: gatC (GCE65_04985).
- L-Cysteine => L-Cysteinyl-tRNA(Cys). ATP + L-Cysteine + tRNA(Cys) <=> AMP + Diphosphate + L-Cysteinyl-tRNA(Cys) (R03650, EC 6.1.1.16). Catalysed by cysteinyl-tRNA synthetase: GCE65_02060.
- Glutaminyl-tRNA => L-Glutamyl-tRNA(Gln). Glutaminyl-tRNA + L-Glutamate + Orthophosphate + ADP <=> L-Glutamyl-tRNA(Gln) + L-Glutamine + ATP + H2O (R03905, EC 6.3.5.7). Catalysed by aspartyl-tRNA(Asn)/glutamyl-tRNA(Gln) amidotransferase subunit A: gatA, GCE65_15965; aspartyl-tRNA(Asn)/glutamyl-tRNA(Gln) amidotransferase subunit B: gatB; aspartyl-tRNA(Asn)/glutamyl-tRNA(Gln) amidotransferase subunit C: gatC.
- Glycine => Glycyl-tRNA(Gly). ATP + Glycine + tRNA(Gly) <=> AMP + Diphosphate + Glycyl-tRNA(Gly) (R03654, EC 6.1.1.14). Catalysed by glycyl-tRNA synthetase: GCE65_13345.
- L-Histidine => L-Histidyl-tRNA(His). ATP + L-Histidine + tRNA(His) <=> AMP + Diphosphate + L-Histidyl-tRNA(His) (R03655, EC 6.1.1.21). Catalysed by histidyl-tRNA synthetase: GCE65_07345.
- L-Isoleucine => L-Isoleucyl-tRNA(Ile). ATP + L-Isoleucine + tRNA(Ile) <=> AMP + Diphosphate + L-Isoleucyl-tRNA(Ile) (R03656, EC 6.1.1.5). Catalysed by isoleucyl-tRNA synthetase: GCE65_10740.
- L-Leucine => L-Leucyl-tRNA. ATP + L-Leucine + tRNA(Leu) <=> AMP + Diphosphate + L-Leucyl-tRNA (R03657, EC 6.1.1.4). Catalysed by leucyl-tRNA synthetase: GCE65_08690.
- L-Lysine => L-Lysyl-tRNA. ATP + L-Lysine + tRNA(Lys) <=> AMP + Diphosphate + L-Lysyl-tRNA (R03658, EC 6.1.1.6). Catalysed by lysyl-tRNA synthetase, class II: lysS (GCE65_02005).
- L-Methionine => L-Methionyl-tRNA. ATP + L-Methionine + tRNA(Met) <=> AMP + Diphosphate + L-Methionyl-tRNA (R03659, EC 6.1.1.10). Catalysed by methionyl-tRNA synthetase: GCE65_03370.
- L-Methionyl-tRNA + 10-Formyltetrahydrofolate <=> Tetrahydrofolate + N-Formylmethionyl-tRNA (R03940, EC 2.1.2.9). Catalysed by methionyl-tRNA formyltransferase: GCE65_07530.
- L-Phenylalanine => L-Phenylalanyl-tRNA(Phe). ATP + L-Phenylalanine + tRNA(Phe) <=> AMP + Diphosphate + L-Phenylalanyl-tRNA(Phe) (R03660, EC 6.1.1.20). Catalysed by phenylalanyl-tRNA synthetase alpha chain: pheS (GCE65_05570); phenylalanyl-tRNA synthetase beta chain: GCE65_05575.
- L-Proline => L-Prolyl-tRNA(Pro). ATP + L-Proline + tRNA(Pro) <=> AMP + Diphosphate + L-Prolyl-tRNA(Pro) (R03661, EC 6.1.1.15). Catalysed by prolyl-tRNA synthetase: GCE65_10500.
- L-Serine => L-Seryl-tRNA(Ser). ATP + L-Serine + tRNA(Ser) <=> AMP + Diphosphate + L-Seryl-tRNA(Ser) (R03662, EC 6.1.1.11). Catalysed by seryl-tRNA synthetase: serS (GCE65_01140).
- L-Threonine => L-Threonyl-tRNA(Thr). ATP + L-Threonine + tRNA(Thr) <=> AMP + Diphosphate + L-Threonyl-tRNA(Thr) (R03663, EC 6.1.1.3). Catalysed by threonyl-tRNA synthetase: GCE65_07240.
- L-Tryptophan => L-Tryptophanyl-tRNA(Trp). ATP + L-Tryptophan + tRNA(Trp) <=> AMP + Diphosphate + L-Tryptophanyl-tRNA(Trp) (R03664, EC 6.1.1.2). Catalysed by tryptophanyl-tRNA synthetase: trpS (GCE65_04915).
- L-Valine => L-Valyl-tRNA(Val). ATP + L-Valine + tRNA(Val) <=> AMP + Diphosphate + L-Valyl-tRNA(Val) (R03665, EC 6.1.1.9). Catalysed by valyl-tRNA synthetase: valS (GCE65_10960).
- L-Aspartate => L-Aspartyl-tRNA(Asp). tRNA(Asp) + L-Aspartate + ATP <=> L-Aspartyl-tRNA(Asp) + Diphosphate + AMP (R05577, EC 6.1.1.12). Catalysed by aspartyl-tRNA synthetase: aspS (GCE65_07355).
- L-Glutamate => L-Glutamyl-tRNA(Glu). tRNA(Glu) + L-Glutamate + ATP <=> L-Glutamyl-tRNA(Glu) + Diphosphate + AMP (R05578, EC 6.1.1.17). Catalysed by glutamyl-tRNA synthetase: GCE65_05255.
- L-Serine => L-Seryl-tRNA(Sec). ATP + L-Serine + tRNA(Sec) <=> AMP + Diphosphate + L-Seryl-tRNA(Sec) (R08218, EC 6.1.1.11). Catalysed by seryl-tRNA synthetase: serS.
- L-Seryl-tRNA(Sec) => L-Selenocysteinyl-tRNA(Sec). L-Seryl-tRNA(Sec) + Selenophosphoric acid <=> L-Selenocysteinyl-tRNA(Sec) + Orthophosphate (R08219, EC 2.9.1.1). Catalysed by L-seryl-tRNA(Ser) seleniumtransferase: GCE65_14190.

[Other genes on the map]
- GCE65_00050: tRNA-Ala [K14218]
- GCE65_02955: tRNA-Ala [K14218]
- GCE65_09905: tRNA-Ala [K14218]
- GCE65_01260: tRNA-Arg [K14219]
- GCE65_02865: tRNA-Arg [K14219]
- GCE65_04725: tRNA-Arg [K14219]
- GCE65_11915: tRNA-Arg [K14219]
- GCE65_08385: tRNA-Asn [K14220]
- GCE65_14530: tRNA-Asp [K14221]
- GCE65_07170: tRNA-Cys [K14222]
- GCE65_03445: tRNA-Gln [K14223]
- GCE65_05265: tRNA-Gln [K14223]
- GCE65_05270: tRNA-Glu [K14224]
- GCE65_14525: tRNA-Glu [K14224]
- GCE65_07175: tRNA-Gly [K14225]
- GCE65_11250: tRNA-Gly [K14225]
- GCE65_15370: tRNA-Gly [K14225]
- GCE65_11995: tRNA-His [K14226]
- GCE65_00045: tRNA-Ile [K14227]
- GCE65_00365: tRNA-Leu [K14228]
- GCE65_03540: tRNA-Leu [K14228]
- GCE65_06260: tRNA-Leu [K14228]
- GCE65_06485: tRNA-Leu [K14228]
- GCE65_12165: tRNA-Leu [K14228]
- GCE65_12145: tRNA-Lys [K14229]
- GCE65_14420: tRNA-Lys [K14229]
- GCE65_08400: tRNA-Ile [K14230]
- GCE65_12725: tRNA-Met [K14230]
- GCE65_13820: tRNA-Met [K14230]
- GCE65_14535: tRNA-Phe [K14231]
- GCE65_01655: tRNA-Pro [K14232]
- GCE65_08045: tRNA-Pro [K14232]
- GCE65_11245: tRNA-Pro [K14232]
- GCE65_01170: tRNA-Ser [K14233]
- GCE65_01205: tRNA-Ser [K14233]
- GCE65_01465: tRNA-Ser [K14233]
- GCE65_01565: tRNA-Ser [K14233]
- GCE65_01845: tRNA-Thr [K14234]
- GCE65_02110: tRNA-Thr [K14234]
- GCE65_13825: tRNA-Thr [K14234]
- GCE65_13780: tRNA-Trp [K14235]
- GCE65_13830: tRNA-Tyr [K14236]
- GCE65_07165: tRNA-Val [K14237]
- GCE65_07190: tRNA-Val [K14237]
- GCE65_08310: tRNA-Val [K14237]
- GCE65_14195: tRNA-Sec [K14238]

The pathway described above: Aminoacyl-tRNA biosynthesis - Pseudactinotalea sp. HY158
KEGG pathway psei00970
Class: Genetic Information Processing > Translation
